Hereditary Eye Diseases
Mus musculus, Rat Genome Database disease ontology annotations

Transmission of gene defects or chromosomal aberrations/abnormalities which are expressed in extreme variation in the structure or function of the eye. These may be evident at birth, but may be manifested later with progression of the disorder.

Identifier: DOID:9002525
Synonyms: Hereditary Eye Disease
Parent terms: is a eye disease; is a genetic disease
Child terms with annotated genes: bradyopsia (2); Weill-Marchesani syndrome (6); exudative vitreoretinopathy (12); Walker-Warburg syndrome (22); cone-rod dystrophy (125); primary congenital glaucoma (8); vitelliform macular dystrophy (6); bestrophinopathy (2); Bothnia retinal dystrophy (1); megalocornea (10); ataxia-oculomotor apraxia 3 (1); basal laminar drusen (1); renal hypomagnesemia 5 with ocular involvement (2); congenital fibrosis of the extraocular muscles 1 (1); congenital fibrosis of the extraocular muscles 2 (1); congenital fibrosis of the extraocular muscles 3A (2); congenital fibrosis of the extraocular muscles 5 (1); Graves ophthalmopathy (22); ataxia-oculomotor apraxia 4 (1); enhanced S-cone syndrome (3); achromatopsia 4 (1); cataract 22 multiple types (1); cataract 17 multiple types (1); Joubert syndrome 8 (1); pigmented paravenous chorioretinal atrophy (1); familial benign fleck retina (1); retinitis pigmentosa (262); aniridia (8); Duane retraction syndrome (16); gyrate atrophy (3); Leber congenital amaurosis (82); corneal dystrophy (41); Aicardi syndrome (1); hereditary night blindness (26); hereditary retinal dystrophy (2); Glaucoma 1, Open Angle, P (1); X-Linked Macular Dystrophy (1); Albinism (75); Foveal Hypoplasia (16); Congenital Mydriasis (2); Cornea Plana 2 (1); High Hyperopia (6); Vitreoretinopathy with Phalangeal Epiphyseal Dysplasia (1); Alacrima (6); Persistent Hyperplastic Primary Vitreous, Autosomal Recessive (2); Spondyloocular Syndrome, Autosomal Recessive (1); Microcephaly and Chorioretinopathy (4); Hereditary Optic Atrophies (65); Radial Drusen, Autosomal Dominant (2); Retinal Dysplasia (4); Stickler Syndrome, Type I, Nonsyndromic Ocular (1); Congenital Alacrima (1); Rhegmatogenous Retinal Detachment, Autosomal Dominant (1); Achromatopsia 5 (1); PORETTI-BOLTSHAUSER SYNDROME (1); Retinal Dystrophy, Early Onset Severe (7); Cavitary Optic Disc Anomalies (1); Choroideremia (3)
Further genes annotated only to more specific terms: 606
Evidence codes: ISO sequence orthology

Genes annotated directly (13):
- Ndp (Norrie disease (pseudoglioma) (human)): ISO PMID:1303235
- Plk4 (polo like kinase 4): ISO from CTD PMID:25344692
- Guca1a (guanylate cyclase activator 1a (retina)): ISO PMID:9425234
- Lrat (lecithin-retinol acyltransferase (phosphatidylcholine-retinol-O-acyltransferase)): ISO from CTD PMID:16968212
- Col18a1 (collagen, type XVIII, alpha 1): susceptibility, ISO PMID:12415512
- Ctns (cystinosis, nephropathic): treatment, ISO PMID:26540660
- Lrp2 (low density lipoprotein receptor-related protein 2): ISO from CTD PMID:17632512
- Timp3 (tissue inhibitor of metalloproteinase 3): susceptibility, ISO PMID:9400791
- Rpe65 (retinal pigment epithelium 65): ISO from CTD PMID:16968212
- Cimip3 (ciliary microtubule inner protein 3): ISO PMID:9425234
- Rgs9 (regulator of G-protein signaling 9): ISO PMID:14702087
- Inpp5e (inositol polyphosphate-5-phosphatase E): ISO from CTD PMID:19668215
- Rlbp1 (retinaldehyde binding protein 1): ISO from CTD PMID:16968212
